AMP biosynthesis via salvage pathway in Thalassospira profundimaris

Class: Purine metabolism. Proteins placed by automatic annotation (unreviewed entries).

Sub-pathway: AMP from ADP
Step 1 of 1: adenylate kinase (EC 2.7.4.3). Genes: adk (TH30_15205, A0A367WTJ1), adk (TH25_11380, A0A367X976)
  AMP + ATP = 2 ADP [RHEA:12973]

Sub-pathway: AMP from adenine
Step 1 of 1: adenine phosphoribosyltransferase (EC 2.4.2.7). Genes: apt (TH30_08395, A0A367WYY8), apt (TH25_14200, A0A367X7Q7)
  AMP + diphosphate = 5-phospho-alpha-D-ribose 1-diphosphate + adenine [RHEA:16609]
